A KEGG organism pathway
Organism: Cytophaga hutchinsonii (Prokaryotes > Bacteria > Bacteroidota > Cytophaga)
Projected from a reference pathway through KEGG orthologs, so not all of it need apply to this organism.

[Reactions]
* L-Aspartate => 4-Phospho-L-aspartate. ATP + L-Aspartate <=> ADP + 4-Phospho-L-aspartate (R00480, EC 2.7.2.4). Catalysed by aspartate kinase: lysC (CHU_3721); bifunctional aspartokinase / homoserine dehydrogenase 1: thrA (CHU_0073).
* Sulfate => Adenylyl sulfate. ATP + Sulfate <=> Diphosphate + Adenylyl sulfate (R00529, EC 2.7.7.4). Catalysed by sulfate adenylyltransferase subunit 1: cysN (CHU_0635); sulfate adenylyltransferase subunit 2: cysD (CHU_0636).
* Pyruvate + L-Aspartate 4-semialdehyde => (2S,4S)-4-Hydroxy-2,3,4,5-tetrahydrodipicolinate. L-Aspartate 4-semialdehyde + Pyruvate <=> (2S,4S)-4-Hydroxy-2,3,4,5-tetrahydrodipicolinate + H2O (R10147, EC 4.3.3.7). Catalysed by 4-hydroxy-tetrahydrodipicolinate synthase: dapA (CHU_1312).
* (2S,4S)-4-Hydroxy-2,3,4,5-tetrahydrodipicolinate => 2,3,4,5-Tetrahydrodipicolinate. 2,3,4,5-Tetrahydrodipicolinate + NAD+ + H2O <=> (2S,4S)-4-Hydroxy-2,3,4,5-tetrahydrodipicolinate + NADH + H+ (R04198, EC 1.17.1.8). Catalysed by 4-hydroxy-tetrahydrodipicolinate reductase: dapB (CHU_2563).
* (2S,4S)-4-Hydroxy-2,3,4,5-tetrahydrodipicolinate => 2,3,4,5-Tetrahydrodipicolinate. 2,3,4,5-Tetrahydrodipicolinate + NADP+ + H2O <=> (2S,4S)-4-Hydroxy-2,3,4,5-tetrahydrodipicolinate + NADPH + H+ (R04199, EC 1.17.1.8). Catalysed by 4-hydroxy-tetrahydrodipicolinate reductase: dapB.

[Other genes on the map]
* asd (CHU_0139): aspartate-semialdehyde dehydrogenase [K00133; EC 1.2.1.11]

This pathway is Monobactam biosynthesis - Cytophaga hutchinsonii.
KEGG pathway chu00261
Class: Metabolism > Biosynthesis of other secondary metabolites
